One subsystem of EMBL GEMs Ensifer adhaerens Casida A, a genome-scale metabolic model of Ensifer adhaerens Casida A: 3 reactions and 1 gene.
The model file names no subsystems; reactions are grouped by the subsystem or pathway that their identifiers have in BiGG, VMH, KEGG or MetaCyc, so a group may be only a fragment of its pathway.

- H2O + Mannotetraose => D-Mannose + Mannotriose (beta-1,4) in the cytosol. Mannase, encoded by FA04_RS08550.
- H2O + Mannotriose (beta-1,4) => D-Mannose + Mannobiose (beta-1,4) in the cytosol. Mannase, encoded by FA04_RS08550.
- H2O + Mannobiose (beta-1,4) => 2 D-Mannose in the cytosol. Mannase, encoded by FA04_RS08550.

Subsystem: Mannan Metabolism